DNA replication - Acyrthosiphon pisum (pea aphid)
KEGG pathway api03030
Organism: Acyrthosiphon pisum (pea aphid) (Eukaryotes > Animals > Insects > other Insecta)
The steps and any description are KEGG's general ones. This genome's genes are matched to them by orthology.
Class: Genetic Information Processing > Replication and repair

A complex network of interacting proteins and enzymes is required for DNA replication. Generally, DNA replication follows a multistep enzymatic pathway. At the DNA replication fork, a DNA helicase (DnaB or MCM complex) precedes the DNA synthetic machinery and unwinds the duplex parental DNA in cooperation with the SSB or RPA. On the leading strand, replication occurs continuously in a 5 to 3 direction, whereas on the lagging strand, DNA replication occurs discontinuously by synthesis and joining of short Okazaki fragments. In prokaryotes, the leading strand replication apparatus consists of a DNA polymerase (pol III core), a sliding clamp (beta), and a clamp loader (gamma delta complex). The DNA primase (DnaG) is needed to form RNA primers. Normally, during replication of the lagging-strand DNA template, an RNA primer is removed either by an RNase H or by the 5 to 3 exonuclease activity of DNA pol I, and the DNA ligase joins the Okazaki fragments. In eukaryotes, three DNA polymerases (alpha, delta, and epsilon) have been identified. DNA primase forms a permanent complex with DNA polymerase alpha. PCNA and RFC function as a clamp and a clamp loader. FEN 1 and RNase H1 remove the RNA from the Okazaki fragments and DNA ligase I joins the DNA.

Genes
  mtSSB (100574210): Single-stranded DNA-binding protein, mitochondrial [K03111]
  100160388: uncharacterized protein LOC100160388 [K03469; EC 3.1.26.4]
  100302382: ribonuclease H1-like [K03469; EC 3.1.26.4]
  100570279: uncharacterized protein LOC100570279 [K03469; EC 3.1.26.4]
  100165189: replication protein A 70 kDa DNA-binding subunit [K07466]
  PCNA (100162681): proliferating cell nuclear antigen-like [K04802]
  Dna2 (100166144): DNA replication ATP-dependent helicase/nuclease DNA2 [K10742; EC 5.6.2.3, 3.1.-.-]
  Fen1 (100160968): flap endonuclease 1 [K04799; EC 3.1.-.-]
  PolA1 (100163096): DNA polymerase alpha catalytic subunit [K02320; EC 2.7.7.7]
  PolA2 (100168132): DNA polymerase alpha subunit B [K02321]
  Prim1 (100167905): DNA primase small subunit [K02684; EC 2.7.7.102]
  100161042: DNA primase large subunit [K02685]
  100165151: DNA primase large subunit [K02685]
  100575618: DNA primase large subunit [K02685]
  PolD1 (100159771): DNA polymerase delta catalytic subunit [K02327; EC 2.7.7.7]
  PolD2 (100164832): DNA polymerase delta subunit 2 [K02328]
  100169640: DNA polymerase delta subunit 3 [K03504]
  PolE1 (100164975): DNA polymerase epsilon catalytic subunit A [K02324; EC 2.7.7.7]
  100159842: DNA polymerase epsilon subunit 2 [K02325; EC 2.7.7.7]
  100570832: DNA polymerase epsilon subunit 2 [K02325; EC 2.7.7.7]
  Chrac-14 (100158862): DNA polymerase epsilon subunit 3 [K02326; EC 2.7.7.7]
  PolE4 (100166046): uncharacterized protein LOC100166046 [K03506; EC 2.7.7.7]
  Mcm2 (100162075): DNA replication licensing factor Mcm2 [K02540; EC 5.6.2.3]
  Mcm3 (100164651): DNA replication licensing factor MCM3 [K02541; EC 5.6.2.3]
  dpa (100163482): DNA replication licensing factor MCM4 [K02212; EC 5.6.2.3]
  Mcm5 (100168203): DNA replication licensing factor Mcm5 [K02209; EC 5.6.2.3]
  100162128: DNA replication licensing factor Mcm6 [K02542; EC 5.6.2.3]
  100167093: DNA replication licensing factor Mcm6 [K02542; EC 5.6.2.3]
  Mcm7 (100161111): DNA replication licensing factor Mcm7 [K02210; EC 5.6.2.3]
  Rpa2 (100162673): replication protein A2 [K10739]
  103307613: replication protein A 32 kDa subunit-B-like [K10739]
  RPA3 (100158819): replication protein A 14 kDa subunit-like [K10740]
  100160866: replication factor C subunit 1 isoform X1 [K10754]
  RfC4 (100167183): replication factor C subunit 2 [K10755]
  100167434: replication factor C subunit 4 [K10755]
  RfC38 (100159799): replication factor C subunit 3 [K10756]
  RfC3 (100167124): replication factor C subunit 5 [K10756]
  100168820: ribonuclease H2 subunit A [K10743; EC 3.1.26.4]
  Rnaseh2b (100166194): ribonuclease H2, subunit B [K10744]
  ACYPI49991 (103310467): uncharacterized protein LOC103310467 [K10745]
